Passive transport by Aquaporins

Organism: Schizosaccharomyces pombe
Source: Reactome R-SPO-432047; GO: water transport (GO:0006833)

Inferred computationally, by protein orthology, from the curated human pathway; names of forms and residue numbers follow that pathway's proteins.

Evidence (PubMed): 19096775, 17961083, 17513417, 18173545, 17222168, 15340377, 19096770, 19096781, 15901243, 19448080, 18566824, 11773613, 16764946, 15924268

Part of: Aquaporin-mediated transport

Steps (the source gives no order; links and order are inferred where one step's product is used by another):

(1) Aquaporins passively transport urea into cells
Urea [extracellular region] => Urea [cytosol]
Enzyme or catalyst: AQP9,10 [plasma membrane], urea channel activity
Where:
  AQP9,10 = any of AQP10 tetramer, AQP9 tetramer
  AQP10 tetramer = complex of 4 AQP10 (SPAC977.17)
  AQP9 tetramer = complex of 4 AQP9 (SPAC977.17)
Evidence (PubMed): 18762715, 10564231, 18678926, 11027599, 19590626, 11573934, 12084581
Next: step 2

(2) Aquaporins passively transport urea out of cells
Urea [cytosol] => Urea [extracellular region]
Enzyme or catalyst: AQP9,10 [plasma membrane], urea channel activity
Evidence (PubMed): 18762715, 10564231, 11027599, 19590626, 11573934, 12084581
Next: step 1

(3) Aquaporins passively transport glycerol into cells
glycerol [extracellular region] => Glycerol [cytosol]
Enzyme or catalyst: AQP0,1,2,3,4,5,7,8,9,10,11,12A [plasma membrane], glycerol channel activity
Where:
  AQP0,1,2,3,4,5,7,8,9,10,11,12A = any of AQP3 tetramer, AQP7 tetramer, AQP9 tetramer, AQP10 tetramer
  AQP3 tetramer = complex of 4 AQP3 (SPAC977.17)
  AQP7 tetramer = complex of 4 AQP7 (SPAC977.17)
Evidence (PubMed): 18762715, 10564231, 11952783, 18678926, 11027599, 19590626, 12084581, 9405233, 18555844, 9369468, 10510269, 16596446, 11573934, 16325777
Next: step 4

(4) Aquaporins passively transport glycerol out of cells
Glycerol [cytosol] => glycerol [extracellular region]
Enzyme or catalyst: AQP0,1,2,3,4,5,7,8,9,10,11,12A [plasma membrane], glycerol channel activity
Evidence (PubMed): 18762715, 10564231, 11952783, 18678926, 11027599, 19590626, 12084581, 9405233, 18555844, 9369468, 10510269, 16596446, 11573934, 16325777
Next: step 3

(5) Aquaporins passively transport water out of cells
H2O [cytosol] => H2O [extracellular region]
Enzyme or catalyst: AQP0,1,2,3,4,5,7,8,9,10,11,12A [plasma membrane], water channel activity
Evidence (PubMed): 19170255, 9806845, 19590626, 9405233, 8621489, 14701836, 9369468, 17178220, 3049610, 18501347, 9829975, 7535000, 19383790, 17920625, 18762715, 7678419, 11952783, 19857466, 18678926, 7510718, 11532455, 14592814, 8140421, 21251984, 17374283, 10564231, 7530250, 11027599, 11076974, 12084581, 18555844, 15703994, 18948439, 8855281, 16596446, 18768791, 11573934, 12801959, 16325777, 14514735, 1373524, 18511455, 11034202, 1510932, 19144687, 10510269, 11231887, 18202181, 11001937, 15948717, 20147624

(6) Aquaporins passively transport water into cells
H2O [extracellular region] => H2O [cytosol]
Enzyme or catalyst: AQP0,1,2,3,4,5,7,8,9,10,11,12A [plasma membrane], water channel activity
Evidence (PubMed): 19170255, 9806845, 19590626, 9405233, 8621489, 14701836, 9369468, 17178220, 3049610, 18501347, 9829975, 7535000, 19383790, 17920625, 18762715, 7678419, 11952783, 19857466, 18678926, 7510718, 11532455, 14592814, 8140421, 21251984, 17374283, 10564231, 7530250, 11027599, 11076974, 12084581, 18555844, 15703994, 18948439, 8855281, 16596446, 18768791, 11573934, 12801959, 16325777, 16407156, 14514735, 1373524, 18511455, 11034202, 23359558, 1510932, 19144687, 10510269, 11231887, 18202181, 19574955, 11001937, 15948717, 20147624

Genes (1): SPAC977.17